A KEGG organism pathway
Organism: Candidatus Thiocaldithrix dubininis (Prokaryotes > Bacteria > other Gammaproteobacteria > Thiocaldithrix)
Projected from a reference pathway through KEGG orthologs, so not all of it need apply to this organism.

Interactions and regulation (reference wiring, genes placed by orthology):
C18G peptide activates QJT80_10355 [phoQ].
QJT80_10355 [phoQ] activates QJT80_10360 [phoP].
QJT80_10675 [cpxR] induces expression of QJT80_01530 [amiABC], QJT80_10020 [degP] and QJT80_14795 [dsbA].
QJT80_01795 [acrA] group (QJT80_01795 [acrA], QJT80_09740 [acrA], QJT80_11605 [acrA], QJT80_14240 [acrA]) binds QJT80_01800 [acrB] group (QJT80_01800 [acrB], QJT80_09255 [acrB], QJT80_09735 [acrB], QJT80_11600 [acrB], QJT80_14235 [acrB]).
The complex of QJT80_01795 [acrA] group + QJT80_01800 [acrB] group binds QJT80_14670 [tolC].
lpxA activates KDO2-lipid A.

Genes:
QJT80_10355: ATP-binding protein [K07637; EC 2.7.13.3]
QJT80_10360: response regulator transcription factor [K07660]
QJT80_01545: phosphoethanolamine--lipid A transferase [K03760; EC 2.7.8.43]
QJT80_10675: response regulator transcription factor [K07662]
QJT80_01530: N-acetylmuramoyl-L-alanine amidase [K01448; EC 3.5.1.28]
QJT80_10020: DegQ family serine endoprotease [K04771; EC 3.4.21.107]
QJT80_14795: thiol:disulfide interchange protein DsbA/DsbL [K03673; EC 1.8.4.15]
QJT80_01795: efflux RND transporter periplasmic adaptor subunit [K03585]
QJT80_09740: efflux RND transporter periplasmic adaptor subunit [K03585]
QJT80_11605: efflux RND transporter periplasmic adaptor subunit [K03585]
QJT80_14240: efflux RND transporter periplasmic adaptor subunit [K03585]
QJT80_01800: efflux RND transporter permease subunit [K18138]
QJT80_09255: efflux RND transporter permease subunit [K18138]
QJT80_09735: efflux RND transporter permease subunit [K18138]
QJT80_11600: efflux RND transporter permease subunit [K18138]
QJT80_14235: efflux RND transporter permease subunit [K18138]
QJT80_14670: TolC family outer membrane protein [K12340]
lpxA (QJT80_06295): acyl-ACP--UDP-N-acetylglucosamine O-acyltransferase [K00677; EC 2.3.1.129]

This pathway is Cationic antimicrobial peptide (CAMP) resistance - Candidatus Thiocaldithrix dubininis.
KEGG pathway tdu01503
Class: Human Diseases > Drug resistance: antimicrobial
